Carbohydrate-active enzymes of one genome, by CAZy family (locus or protein name [GenBank protein]).
Glycoside Hydrolases (GH) in 5 proteins; GlycosylTransferases (GT) in 11 proteins; Carbohydrate Esterases (CE) in 1 proteins

GH3 (1): CVFO_1445 (MagZ) (fragment) [BBB24490.1]
GH23 (1): CVFO_0192 (MltD) [BBB23522.1]
GH103 (2): CVFO_0047 [BBB23413.1]; CVFO_1030 [BBB24172.1]
GHnc (1): CVFO_0998 [BBB24144.1]
GT2 (3): CVFO_0852 [BBB24032.1]; CVFO_0853 [BBB24033.1]; CVFO_0851 [BBB24031.1]
GT19 (1): CVFO_1254 (LpxB) [BBB24348.1]
GT25 (1): CVFO_0989 [BBB24139.1]
GT28 (1): CVFO_0692 (MurG) [BBB23921.1]
GT30 (1): CVFO_0869 (KdtA) [BBB24041.1]
GT51 (1): CVFO_1081 (fragment) [BBB24211.1]
GT119 (2): CVFO_1029 (RodA) [BBB24171.1]; CVFO_0693 [BBB23922.1]
GT121 (1): CVFO_0987 [BBB24137.1]
CE11 (1): CVFO_0438 (LpxC) [BBB23714.1]

The entry described above is Isorropodon fossajaponicum endosymbiont JTNG4.